Methylglyoxal degradation in Terasakiispira papahanaumokuakeensis

Class: Secondary metabolite metabolism. Proteins placed by automatic annotation (unreviewed entries).

Sub-pathway: (R)-lactate from methylglyoxal
Step 1 of 2: lactoylglutathione lyase (EC 4.4.1.5). Genes: BFW38_00145 (A0A1E2V5B4), BFW38_07100 (A0A1E2V8L2)
  (R)-S-lactoylglutathione = methylglyoxal + glutathione [RHEA:19069]
Step 2 of 2: hydroxyacylglutathione hydrolase (EC 3.1.2.6). Genes: gloB (BFW38_04645, A0A1E2V7E9)
  an S-(2-hydroxyacyl)glutathione + H2O = a 2-hydroxy carboxylate + glutathione + H(+) [RHEA:21864]
